Pathway: Ubiquinone and other terpenoid-quinone biosynthesis - Methanobacterium formicicum BRM9
KEGG pathway mfc00130
Organism: Methanobacterium formicicum BRM9 (Prokaryotes > Archaea > Methanobacteriota > Methanobacterium)
The steps and any description are KEGG's general ones. This genome's genes are matched to them by orthology.
Class: Metabolism > Metabolism of cofactors and vitamins

Ubiquinone (UQ), also called coenzyme Q, and plastoquinone (PQ) are electron carriers in oxidative phosphorylation and photosynthesis, respectively. The quinoid nucleus of ubiquinone is derived from the shikimate pathway; 4-hydroxybenzoate is directly formed from chorismate in bacteria, while it can be formed from either chorismate or tyrosine in yeast. The following biosynthesis of terpenoid moiety involves reactions of prenylation, decarboxylation, and three hydroxylations alternating with three methylations. The order of these reactions are somewhat different between bacteria and yeast. Phylloquinone (vitamin K1), menaquinone (vitamin K2), and tocopherol (vitamin E) are fat-soluble vitamins. Phylloquinone is a compound present in all photosynthetic plants serving as a cofactor for photosystem I-mediated electron transport. Menaquinone is an obligatory component of the electron-transfer pathway in bacteria.

Reactions:
* 1,4-Dihydroxy-2-naphthoate + all-trans-Polyprenyl diphosphate => Demethylmenaquinol. all-trans-Polyprenyl diphosphate + 1,4-Dihydroxy-2-naphthoate <=> Demethylmenaquinol + Diphosphate + CO2 (R10757, EC 2.5.1.74). Catalysed by 1,4-dihydroxy-2-naphthoate polyprenyltransferase: BRM9_0480.
* 4-Hydroxy-3-polyprenylbenzoate => 2-Polyprenylphenol. 2-Polyprenylphenol + CO2 <=> 4-Hydroxy-3-polyprenylbenzoate (R04985, EC 4.1.1.98). Catalysed by flavin prenyltransferase: ubiX (BRM9_1091).
* Phylloquinone => Phylloquinol. Phylloquinone + NADH + H+ <=> Phylloquinol + NAD+ (R03816, EC 1.6.5.2). Catalysed by NAD(P)H dehydrogenase (quinone): BRM9_0336, BRM9_2177; NAD(P)H dehydrogenase (quinone): BRM9_2212.
* Menaquinone => Menaquinol. Menaquinone + H+ + NADH <=> Menaquinol + NAD+ (R02964, EC 1.6.5.2). Catalysed by NAD(P)H dehydrogenase (quinone): BRM9_0336, BRM9_2177; NAD(P)H dehydrogenase (quinone): BRM9_2212.
